GMP biosynthesis in Cohnella zeiphila

Class: Purine metabolism. Proteins placed by automatic annotation (unreviewed entries).

Sub-pathway: GMP from XMP (L-Gln route)
Step 1 of 1: GMP synthase (glutamine-hydrolyzing) (EC 6.3.5.2). Genes: guaA (H7C18_10065, A0A7X0SJT1)
  XMP + L-glutamine + ATP + H2O = GMP + L-glutamate + AMP + diphosphate + 2 H(+) [RHEA:11680]
